# Nitrogen metabolism - Thermotoga maritima MSB8
KEGG pathway tmw00910
Organism: Thermotoga maritima MSB8 (Prokaryotes > Bacteria > Thermotogota > Thermotoga)
Derived from the reference map by orthology, which does not show that the pathway is active here.
Class: Metabolism > Energy metabolism

The biological process of the nitrogen cycle is a complex interplay among different microorganisms catalyzing different reactions, where nitrogen is found in various oxidation states ranging from +5 in nitrate to -3 in ammonia. The core nitrogen cycle involves four reduction pathways and two oxidation pathways. Nitrogen fixation is the process of reducing atmospheric molecular nitrogen to ammonia, a biologically useful reduced form incorporated into amino acids and other vital compounds. The ability of fixing atmospheric nitrogen by the nitrogenase enzyme complex is present in restricted prokaryotes (diazotrophs). The other reduction pathways are assimilatory nitrate reduction and dissimilatory nitrate reduction both for conversion to ammonia, and denitrification. Denitrification is a respiration in which nitrate or nitrite is reduced as a terminal electron acceptor under low oxygen or anoxic conditions, producing gaseous nitrogen compounds (N2, NO and N2O) to the atmosphere. The two oxidation pathways are nitrification and anaerobic ammonium oxidation (anammox). Nitrification is the oxidation of ammonia (NH3) with oxygen into nitrite followed by the oxidation of nitrite into nitrate. The first step is performed by ammonia-oxidizing microorganisms (e.g., Nitrosomonas and Nitrosococcus) and the second step by nitrite-oxidizing microorganisms (e.g., Nitrobacter). Anammox is a biochemical process of oxidizing ammonium (NH4+) into dinitrogen gas (N2) using nitrite as an electron acceptor. It occurs in the anammoxosome, a membrane bound compartment inside the cytoplasm, of anammox bacteria (e.g., Planctomycetes).

## Reactions
- Ammonia => L-Glutamine. ATP + L-Glutamate + Ammonia <=> ADP + Orthophosphate + L-Glutamine (R00253, EC 6.3.1.2). Catalysed by glutamine synthetase: THMA_0966.
- L-Glutamate <=> Ammonia. L-Glutamate + NAD+ + H2O <=> 2-Oxoglutarate + Ammonia + NADH + H+ (R00243, EC 1.4.1.3). Catalysed by glutamate dehydrogenase (NAD(P)+): THMA_1037.
- L-Glutamate <=> Ammonia. L-Glutamate + NADP+ + H2O <=> 2-Oxoglutarate + Ammonia + NADPH + H+ (R00248, EC 1.4.1.13, 1.4.1.3). Catalysed by glutamate dehydrogenase (NAD(P)+): THMA_1037; glutamate synthase (NADPH) small chain: THMA_1243, THMA_1681.
- L-Glutamine => L-Glutamate. 2 L-Glutamate + NADP+ <=> L-Glutamine + 2-Oxoglutarate + NADPH + H+ (R00114, EC 1.4.1.13). Catalysed by glutamate synthase (NADPH) small chain: THMA_1243, THMA_1681.
- Hydroxylamine => Ammonia. Ammonia + NAD+ + H2O <=> Hydroxylamine + NADH + H+ (R00143, EC 1.7.99.1). Catalysed by hydroxylamine reductase: THMA_1197.
